Pentose phosphate pathway in Marinomonas posidonica IVIA Po 181
Subsystem of EMBL GEMs Marinomonas posidonica IVIA Po 181, a genome-scale metabolic model of Marinomonas posidonica IVIA Po 181. It holds 11 reactions and 11 genes.
The model file names no subsystems; reactions are grouped by the subsystem or pathway that their identifiers have in BiGG, VMH, KEGG or MetaCyc, so a group may be only a fragment of its pathway.

1. 6-phosphogluconate dehydratase, EC 4.2.1.12
   6-Phospho-D-gluconate => 2-Dehydro-3-deoxy-D-gluconate 6-phosphate + H2O  (cytosol)
   Genes: WP_013797263.1

2. 2-dehydro-3-deoxy-phosphogluconate aldolase, EC 4.1.2.55
   2-Dehydro-3-deoxy-D-gluconate 6-phosphate => Glyceraldehyde 3-phosphate + Pyruvate  (cytosol)
   Genes: WP_013797334.1

3. Transaldolase, EC 2.2.1.2
   Glyceraldehyde 3-phosphate + Sedoheptulose 7-phosphate <=> D-Erythrose 4-phosphate + D-Fructose 6-phosphate  (cytosol)
   Genes: WP_013796053.1

4. Transketolase, EC 2.2.1.1
   D-Erythrose 4-phosphate + D-Xylulose 5-phosphate <=> D-Fructose 6-phosphate + Glyceraldehyde 3-phosphate  (cytosol)
   Genes: WP_013797885.1 or (WP_013795550.1 and WP_013795551.1)

5. Transketolase, EC 2.2.1.1
   Alpha-D-Ribose 5-phosphate + D-Xylulose 5-phosphate <=> Glyceraldehyde 3-phosphate + Sedoheptulose 7-phosphate  (cytosol)
   Genes: WP_013797885.1 or (WP_013795550.1 and WP_013795551.1)

6. Glucose 6-phosphate dehydrogenase, EC 1.1.1.49
   D-Glucose 6-phosphate + NADP+ <=> 6-phospho-D-glucono-1,5-lactone + H+ + NADPH  (cytosol)
   Genes: WP_013797335.1

7. Glucose 6 phosphate isomerase, EC 5.3.1.9
   D-Glucose 6-phosphate <=> Beta D glucose 6 phosphate  (cytosol)
   Genes: WP_013794845.1

8. Beta-D-Glucose-6-phosphate NADP+ 1-oxoreductase, EC 1.1.1.49
   NADP+ + Beta D glucose 6 phosphate => 6-phospho-D-glucono-1,5-lactone + H+ + NADPH  (cytosol)
   Genes: WP_013797335.1

9. Phosphogluconate dehydrogenase, EC 1.1.1.44
   6-Phospho-D-gluconate + NADP+ => CO2 + NADPH + D-Ribulose 5-phosphate  (cytosol)
   Genes: WP_013795283.1

10. Ribulose 5-phosphate 3-epimerase, EC 5.1.3.1
   D-Ribulose 5-phosphate <=> D-Xylulose 5-phosphate  (cytosol)
   Genes: WP_013797316.1

11. Ribose-5-phosphate isomerase, EC 5.3.1.6
   Alpha-D-Ribose 5-phosphate <=> D-Ribulose 5-phosphate  (cytosol)
   Genes: WP_013797729.1

Genes: WP_013797334.1, WP_013797263.1, WP_013797335.1, WP_013794845.1, WP_013795283.1, WP_013797316.1, WP_013797729.1, WP_013796053.1, WP_013797885.1, WP_013795550.1, WP_013795551.1